Organism: Fistulina hepatica ATCC 64428. Proteins placed by automatic annotation (unreviewed entries).

Sub-pathway: 2-oxobutanoate from L-threonine
Step 1 of 1: threonine ammonia-lyase (EC 4.3.1.19). Genes: FISHEDRAFT_39890 (A0A0D7AFY0)
  L-threonine = 2-oxobutanoate + NH4(+) [RHEA:22108]

Sub-pathway: L-isoleucine from 2-oxobutanoate
Step 1 of 4: acetolactate synthase (EC 2.2.1.6). Genes: FISHEDRAFT_46245 (A0A0D7A840)
  2 pyruvate + H(+) = (2S)-2-acetolactate + CO2 [RHEA:25249]
Step 2 of 4: ketol-acid reductoisomerase (NADP(+)) (EC 1.1.1.86); ketol-acid reductoisomerase [NAD(P)(+)] (EC 1.1.1.383). Genes: FISHEDRAFT_46338 (A0A0D7A7Z0)
  (2R)-2,3-dihydroxy-3-methylbutanoate + NADP(+) = (2S)-2-acetolactate + NADPH + H(+) [RHEA:22068]
  (2R,3R)-2,3-dihydroxy-3-methylpentanoate + NADP(+) = (S)-2-ethyl-2-hydroxy-3-oxobutanoate + NADPH + H(+) [RHEA:13493]
Step 3 of 4: dihydroxy-acid dehydratase (EC 4.2.1.9). Genes: FISHEDRAFT_49029 (A0A0D7A3L2)
  (2R,3R)-2,3-dihydroxy-3-methylpentanoate = (S)-3-methyl-2-oxopentanoate + H2O [RHEA:27694]
  (2R)-2,3-dihydroxy-3-methylbutanoate = 3-methyl-2-oxobutanoate + H2O [RHEA:24809]

Not placed at a step:
Other members. Genes: FISHEDRAFT_64686 (A0A0D7AH53), FISHEDRAFT_63465 (A0A0D7AMD2)

Pathway: L-isoleucine biosynthesis (amino-acid biosynthesis) in Fistulina hepatica ATCC 64428.
